Clusters of the STRING functional association network
Organism: Candida tropicalis MYA-3404
Each line gives the genes, then the name.

CTRG_00380, CTRG_00396, CTRG_00990, CTRG_02524, CTRG_05956 -> tRNA (m1A) methyltransferase complex, and tRNA (guanine-N2-)-methyltransferase activity
CTRG_00317, CTRG_00733, CTRG_02079, CTRG_01391, CTRG_04438 -> TRAM domain, and DUS-like, FMN-binding domain
CTRG_02675, CTRG_03086, CTRG_03428, CTRG_03977, CTRG_04013, CTRG_04341, CTRG_05253, CTRG_06008 -> Mixed, incl. tRNA pseudouridine synthase, and Ribosomal small subunit export from nucleus
CTRG_02686, RRT14, CTRG_02275, CTRG_05594, CTRG_06085 -> Mixed, incl. rRNA (uridine-N3-)-methyltransferase activity, and Preribosome, small subunit precursor
CTRG_00084, CTRG_00132, CTRG_00316, CTRG_00325, CTRG_00925, CTRG_00930, CTRG_00999, CTRG_01977, CTRG_01345, CTRG_01588, CTRG_01797, CTRG_01850, CTRG_01851, CTRG_03099, CTRG_03377, CTRG_03518, CTRG_04147, CTRG_04236, CTRG_04417, CTRG_04504, CTRG_04765, CTRG_05135, CTRG_05424, CTRG_06076 -> Exosome (RNase complex), and Ski complex
CTRG_00084, CTRG_00132, CTRG_00316, CTRG_00325, CTRG_00925, CTRG_00999, CTRG_01977, CTRG_01797, CTRG_03099, CTRG_03377, CTRG_03518, CTRG_04147, CTRG_04236, CTRG_04417, CTRG_04504, CTRG_04765, CTRG_05135, CTRG_05424, CTRG_06076 -> Exosome (RNase complex), and Ski complex
CTRG_00132, CTRG_00316, CTRG_00325, CTRG_00925, CTRG_00999, CTRG_01977, CTRG_01797, CTRG_03518, CTRG_04147, CTRG_04236, CTRG_04417, CTRG_04504, CTRG_04765, CTRG_05135 -> Nuclear exosome (RNase complex), and Sas10/Utp3/C1D family
CTRG_00132, CTRG_00316, CTRG_00325, CTRG_01977, CTRG_01797, CTRG_04236, CTRG_04417 -> U4 snRNA 3-end processing
CTRG_01686, CTRG_01853, CTRG_02397, CTRG_03850, CTRG_05250 -> Condensin complex
CTRG_00591, CTRG_00762, CTRG_02014, CTRG_01627, CTRG_02810, CTRG_03489, CTRG_04192, CTRG_03749, GEP3, CTRG_05839 -> Pseudouridine synthase activity, and GTP binding domain
CTRG_00591, CTRG_00762, CTRG_01627, CTRG_03489, CTRG_05839 -> GTP binding domain, and SpoU rRNA Methylase family
CTRG_01082, CTRG_01639, CTRG_05779, CTRG_05982, CTRG_06092 -> Protein kinase CK2 complex
CTRG_00046, CTRG_00107, NCS6, CTRG_00427, CTRG_00489, NCS2, CTRG_00763, CTRG_01289, CTRG_01524, CTRG_01547, CTRG_01672, CTRG_02257, CTRG_03035, CTRG_03093, CTRG_03543, MEF1, CTRG_03892, UBA4, URM1, CTRG_05527, CTRG_05542, CTRG_05758 -> tRNA wobble uridine modification, and Synthesis of diphthamide-EEF2
CTRG_00046, NCS6, CTRG_00427, CTRG_00489, NCS2, CTRG_00763, CTRG_02257, CTRG_03543, CTRG_03892, UBA4, URM1 -> Elongator holoenzyme complex, and Protein urmylation
CTRG_00427, CTRG_00489, CTRG_02257, CTRG_03543, CTRG_03892 -> Elongator holoenzyme complex
CTRG_00107, CTRG_01289, CTRG_01524, CTRG_01547, MEF1, CTRG_05527, CTRG_05542 -> Synthesis of diphthamide-EEF2
CTRG_00060, CTRG_01176, CTRG_01249, BMT2, CTRG_02779, CTRG_03260, CTRG_03261, STS1, CTRG_03595, CTRG_03968, CTRG_05585, PAN3 -> Mixed, incl. Exonuclease domain in DNA-polymerase alpha and epsilon chain, ribonuclease T and other exonucleases, and PAN complex
CTRG_00068, CTRG_00486, CTRG_00790, CTRG_02242, CTRG_04962 -> Smc5-Smc6 complex
CTRG_00060, CTRG_01249, BMT2, CTRG_03595, CTRG_03968 -> Exonuclease domain in DNA-polymerase alpha and epsilon chain, ribonuclease T and other exonucleases, and RNA adenylyltransferase activity
CTRG_03640, CTRG_04154, CTRG_03880, CTRG_04318, CTRG_05723 -> Pumilio, RNA binding domain, and Translation repressor activity
CTRG_00260, CTRG_00384, CTRG_00442, CTRG_00613, CTRG_00621, LCL2, CTRG_00946, CTRG_00997, CTRG_01939, CTRG_02094, CTRG_01099, CTRG_01167, CTRG_01187, CTRG_01299, CTRG_01349, CTRG_01501, CTRG_01582, CTRG_01722, CTRG_02620, CTRG_02733, CTRG_02782, CTRG_02842, CTRG_02883, CTRG_02938, CTRG_03006, CTRG_02142, CTRG_03067, CTRG_03078, CTRG_03092, CTRG_03109, CTRG_03269, CTRG_03305, CTRG_03497, CTRG_03648, CTRG_03925, CTRG_04136, CTRG_04273, CTRG_03843, CTRG_04728, CTRG_05008, CTRG_05152, CTRG_05153, CTRG_05157, CTRG_05246, CTRG_05257, CTRG_05305, CTRG_05532, CTRG_05840 -> Mixed, incl. Protein refolding, and Heat shock protein binding
CTRG_00260, CTRG_00384, CTRG_00442, CTRG_00613, CTRG_00621, CTRG_00946, CTRG_00997, CTRG_01099, CTRG_01167, CTRG_01187, CTRG_01299, CTRG_01349, CTRG_01501, CTRG_01582, CTRG_01722, CTRG_02733, CTRG_02782, CTRG_02842, CTRG_02883, CTRG_02938, CTRG_03006, CTRG_02142, CTRG_03067, CTRG_03078, CTRG_03109, CTRG_03269, CTRG_03305, CTRG_03497, CTRG_03648, CTRG_03925, CTRG_04136, CTRG_04273, CTRG_03843, CTRG_04728, CTRG_05008, CTRG_05152, CTRG_05153, CTRG_05157, CTRG_05246, CTRG_05257, CTRG_05305, CTRG_05532, CTRG_05840 -> Protein refolding, and Heat shock protein binding
CTRG_00260, CTRG_00384, CTRG_00442, CTRG_00613, CTRG_00621, CTRG_00946, CTRG_01099, CTRG_01167, CTRG_01187, CTRG_01299, CTRG_01349, CTRG_01501, CTRG_01582, CTRG_01722, CTRG_02733, CTRG_02782, CTRG_02842, CTRG_02883, CTRG_02938, CTRG_02142, CTRG_03067, CTRG_03078, CTRG_03109, CTRG_03269, CTRG_03305, CTRG_03497, CTRG_03648, CTRG_03925, CTRG_04273, CTRG_04728, CTRG_05008, CTRG_05153, CTRG_05157, CTRG_05246, CTRG_05257, CTRG_05305, CTRG_05532, CTRG_05840 -> Protein refolding, and Heat shock protein binding
CTRG_00260, CTRG_00384, CTRG_00613, CTRG_00621, CTRG_00946, CTRG_01167, CTRG_01187, CTRG_01299, CTRG_01349, CTRG_01722, CTRG_02842, CTRG_02938, CTRG_03067, CTRG_03109, CTRG_03305, CTRG_03648, CTRG_03925, CTRG_04273, CTRG_04728, CTRG_05153, CTRG_05157, CTRG_05257, CTRG_05532 -> Protein refolding, and DnaJ domain
CTRG_00260, CTRG_00384, CTRG_00613, CTRG_00621, CTRG_00946, CTRG_01187, CTRG_01299, CTRG_01349, CTRG_01722, CTRG_02842, CTRG_03067, CTRG_03109, CTRG_03648, CTRG_03925, CTRG_04728, CTRG_05157, CTRG_05257, CTRG_05532 -> Protein refolding
CTRG_00384, CTRG_00613, CTRG_00621, CTRG_00946, CTRG_01187, CTRG_01722, CTRG_03067, CTRG_03109, CTRG_03648, CTRG_04728, CTRG_05157, CTRG_05532 -> Chaperone cofactor-dependent protein refolding, and Chaperone-mediated protein complex assembly
CTRG_00384, CTRG_00621, CTRG_03109, CTRG_03648, CTRG_04728 -> RNA import into nucleus, and Heat shock protein 70, conserved site
CTRG_00613, CTRG_00946, CTRG_01722, CTRG_05157, CTRG_05532 -> Protein refolding
CTRG_00737, CTRG_01404, CTRG_02571, CTRG_02957, CTRG_03998, CTRG_04077, CTRG_04110, CTRG_03824, CTRG_04453, CTRG_05902, CTRG_06173, CTRG_06176 -> Mixed, incl. Protein sumoylation, and SUMO binding
CTRG_00442, CTRG_01099, CTRG_01501, CTRG_01582, CTRG_02733, CTRG_02782, CTRG_02883, CTRG_02142, CTRG_03269, CTRG_05008, CTRG_05246, CTRG_05305, CTRG_05840 -> Mixed, incl. Hsp90 protein binding, and Heat shock transcription factor family
CTRG_00442, CTRG_02782, CTRG_02883, CTRG_05008, CTRG_05305, CTRG_05840 -> Mixed, incl. Activator of Hsp90 ATPase, Aha1, and Hormone-mediated signaling pathway
CTRG_01099, CTRG_01582, CTRG_02733, CTRG_03269, CTRG_05246 -> Heat shock transcription factor family, and CS domain
CTRG_00737, CTRG_03998, CTRG_04110, CTRG_04453, CTRG_05902, CTRG_06173 -> SUMO is proteolytically processed, and SUMO activating enzyme complex
CTRG_00496, CTRG_02077, CTRG_02086, CTRG_01726, CTRG_02536, CTRG_03169, CTRG_04095, CTRG_03769, CTRG_03849, CTRG_04285, CTRG_04639, CTRG_04824, CTRG_05293, CTRG_05895, CTRG_06120 -> Chaperonin-mediated protein folding
CTRG_00496, CTRG_02077, CTRG_01726, CTRG_03169, CTRG_03769, CTRG_04285, CTRG_05293, CTRG_06120 -> Chaperonin-containing T-complex
CTRG_02536, CTRG_04095, CTRG_03849, CTRG_04639, CTRG_04824, CTRG_05895 -> Prefoldin
CTRG_00115, CTRG_00142, CTRG_00147, CTRG_00152, CTRG_00284, CTRG_00294, CTRG_00306, CTRG_00336, CTRG_00610, CTRG_00818, CTRG_01013, CTRG_01995, CTRG_02073, CTRG_01132, CTRG_01162, CTRG_01340, CTRG_01617, CTRG_01656, CTRG_02466, CTRG_02682, CTRG_02849, CTRG_02946, CTRG_02947, CTRG_02948, CTRG_02980, CTRG_02189, CTRG_02226, CTRG_02243, CTRG_02398, CTRG_03089, CTRG_03354, CTRG_03666, CTRG_03986, CTRG_03995, CTRG_04162, CTRG_03743, CTRG_04355, CTRG_04405, CTRG_04531, CTRG_04685, CTRG_05019, CTRG_05066, CTRG_05111, CTRG_05206, CTRG_05244, CTRG_05304, CTRG_05342, CTRG_05819, CTRG_05987, CTRG_06042, CTRG_06046, CTRG_06048, CTRG_06196 -> Mixed, incl. Thioredoxin domain, and Glutathione metabolism
CTRG_00142, CTRG_00147, CTRG_00152, CTRG_00306, CTRG_01013, CTRG_01995, CTRG_02073, CTRG_01132, CTRG_01162, CTRG_01656, CTRG_02849, CTRG_02946, CTRG_02947, CTRG_02948, CTRG_02980, CTRG_02189, CTRG_02226, CTRG_02243, CTRG_03354, CTRG_04162, CTRG_03743, CTRG_04405, CTRG_04531, CTRG_04685, CTRG_05019, CTRG_05066, CTRG_05206, CTRG_05244, CTRG_05342, CTRG_05819, CTRG_05987, CTRG_06042, CTRG_06196 -> Mixed, incl. Thioredoxin domain, and Calnexin/calreticulin cycle
CTRG_00142, CTRG_00152, CTRG_01132, CTRG_01162, CTRG_01656, CTRG_02946, CTRG_02947, CTRG_02948, CTRG_02980, CTRG_02189, CTRG_02226, CTRG_02243, CTRG_04162, CTRG_03743, CTRG_04405, CTRG_04531, CTRG_05019, CTRG_05342, CTRG_05819, CTRG_05987, CTRG_06196 -> Thioredoxin domain, and Protein repair
CTRG_00142, CTRG_00152, CTRG_01162, CTRG_01656, CTRG_02948, CTRG_02189, CTRG_02226, CTRG_02243, CTRG_03743, CTRG_04405, CTRG_04531, CTRG_05019, CTRG_05342, CTRG_05819, CTRG_05987, CTRG_06196 -> Thioredoxin domain, and Protein repair
